Pathway: Thiamine metabolism - Serratia ureilytica
KEGG pathway suri00730
Organism: Serratia ureilytica (Prokaryotes > Bacteria > Enterobacteria > Serratia)
Projected from a reference pathway through KEGG orthologs, so not all of it need apply to this organism.
Class: Metabolism > Metabolism of cofactors and vitamins

Thiamine biosynthesis, prokaryotes, AIR (+ DXP/tyrosine) => TMP/TPP (module M00127, complete in this genome)
1) Sulfur-carrier protein => Adenylyl-[sulfur-carrier protein]. Sulfur-carrier protein + ATP <=> Adenylyl-[sulfur-carrier protein] + Diphosphate (R07459, EC 2.7.7.73). Catalysed by sulfur carrier protein ThiS adenylyltransferase: J0X03_22570.
2) Adenylyl-[sulfur-carrier protein] => Thiocarboxy-[sulfur-carrier protein]. [Enzyme]-S-sulfanylcysteine + Adenylyl-[sulfur-carrier protein] + Reduced acceptor <=> AMP + Thiocarboxy-[sulfur-carrier protein] + [Enzyme]-cysteine + Acceptor (R07461, EC 2.8.1.4). Catalysed by tRNA uracil 4-sulfurtransferase: thiI (J0X03_18805).
3) New starting compound: L-Tyrosine => Iminoglycine. L-Tyrosine + S-Adenosyl-L-methionine + Reduced acceptor <=> Iminoglycine + 4-Cresol + 5'-Deoxyadenosine + L-Methionine + Acceptor (R10246, EC 4.1.99.19). Catalysed by 2-iminoacetate synthase: thiH (J0X03_22585).
4) 1-Deoxy-D-xylulose 5-phosphate + Iminoglycine + Thiocarboxy-[sulfur-carrier protein] => 2-[(2R,5Z)-2-Carboxy-4-methylthiazol-5(2H)-ylidene]ethyl phosphate. 1-Deoxy-D-xylulose 5-phosphate + Iminoglycine + Thiocarboxy-[sulfur-carrier protein] <=> 2-[(2R,5Z)-2-Carboxy-4-methylthiazol-5(2H)-ylidene]ethyl phosphate + Sulfur-carrier protein + 2 H2O (R10247, EC 2.8.1.10). Catalysed by thiazole synthase: J0X03_22580.
5) 2-[(2R,5Z)-2-Carboxy-4-methylthiazol-5(2H)-ylidene]ethyl phosphate => 2-(2-Carboxy-4-methylthiazol-5-yl)ethyl phosphate. Reaction R09977. No gene is listed for this step.
6) New starting compound: Aminoimidazole ribotide => 4-Amino-2-methyl-5-(phosphooxymethyl)pyrimidine. Aminoimidazole ribotide + S-Adenosyl-L-methionine <=> 4-Amino-2-methyl-5-(phosphooxymethyl)pyrimidine + 5'-Deoxyadenosine + L-Methionine + Formate + CO (R03472, EC 4.1.99.17). Catalysed by phosphomethylpyrimidine synthase: thiC (J0X03_22560).
7) 4-Amino-2-methyl-5-(phosphooxymethyl)pyrimidine => 4-Amino-5-hydroxymethyl-2-methylpyrimidine diphosphate. ATP + 4-Amino-2-methyl-5-(phosphooxymethyl)pyrimidine <=> ADP + 4-Amino-5-hydroxymethyl-2-methylpyrimidine diphosphate (R04509, EC 2.7.4.7). Catalysed by hydroxymethylpyrimidine/phosphomethylpyrimidine kinase: thiD (J0X03_05480).
8) 4-Amino-5-hydroxymethyl-2-methylpyrimidine diphosphate + 2-(2-Carboxy-4-methylthiazol-5-yl)ethyl phosphate => Thiamin monophosphate. 4-Amino-5-hydroxymethyl-2-methylpyrimidine diphosphate + 2-(2-Carboxy-4-methylthiazol-5-yl)ethyl phosphate <=> Thiamin monophosphate + Diphosphate + CO2 (R10712, EC 2.5.1.3). Catalysed by thiamine-phosphate pyrophosphorylase: thiE (J0X03_22565).
9) Thiamin monophosphate => Thiamin diphosphate. ATP + Thiamin monophosphate <=> ADP + Thiamin diphosphate (R00617, EC 2.7.4.16). Catalysed by thiamine-monophosphate kinase: thiL (J0X03_18835).

Thiamine salvage pathway, HMP/HET => TMP (module M00899, complete in this genome)
1) 5-(2-Hydroxyethyl)-4-methylthiazole => 4-Methyl-5-(2-phosphooxyethyl)thiazole. ATP + 5-(2-Hydroxyethyl)-4-methylthiazole <=> ADP + 4-Methyl-5-(2-phosphooxyethyl)thiazole (R04448, EC 2.7.1.50). Catalysed by hydroxyethylthiazole kinase: thiM (J0X03_05475).
2) New starting compound: 4-Amino-5-hydroxymethyl-2-methylpyrimidine => 4-Amino-2-methyl-5-(phosphooxymethyl)pyrimidine. ATP + 4-Amino-5-hydroxymethyl-2-methylpyrimidine <=> ADP + 4-Amino-2-methyl-5-(phosphooxymethyl)pyrimidine (R03471, EC 2.7.1.49). Catalysed by hydroxymethylpyrimidine/phosphomethylpyrimidine kinase: thiD.
3) 4-Amino-2-methyl-5-(phosphooxymethyl)pyrimidine => 4-Amino-5-hydroxymethyl-2-methylpyrimidine diphosphate. Reaction R04509 (thiD), as in step 7 of module M00127.
4) 4-Amino-5-hydroxymethyl-2-methylpyrimidine diphosphate + 4-Methyl-5-(2-phosphooxyethyl)thiazole => Thiamin monophosphate. 4-Amino-5-hydroxymethyl-2-methylpyrimidine diphosphate + 4-Methyl-5-(2-phosphooxyethyl)thiazole <=> Diphosphate + Thiamin monophosphate (R03223, EC 2.5.1.3). Catalysed by thiamine-phosphate pyrophosphorylase: thiE.

Further reactions
- Thiamin monophosphate => Thiamine. Thiamin monophosphate + H2O <=> Thiamine + Orthophosphate (R02135, EC 3.1.3.1, 3.1.3.100). Catalysed by alkaline phosphatase: J0X03_02870, phoA (J0X03_16190); ribosome biogenesis GTPase / thiamine phosphate phosphatase: rsgA (J0X03_22180).
- Thiamin diphosphate => Thiamin monophosphate. Thiamin diphosphate + H2O <=> Thiamin monophosphate + Orthophosphate (R00615, EC 3.6.1.-). Catalysed by ribosome biogenesis GTPase / thiamine phosphate phosphatase: rsgA.
- Thiamin diphosphate => Thiamin triphosphate. Thiamin diphosphate + ADP <=> Thiamin triphosphate + AMP (R11319, EC 2.7.4.3). Catalysed by adenylate kinase: adk (J0X03_18440).
- Thiamine => 4-Amino-5-hydroxymethyl-2-methylpyrimidine + 5-(2-Hydroxyethyl)-4-methylthiazole. Thiamine + H2O <=> 4-Amino-5-hydroxymethyl-2-methylpyrimidine + 5-(2-Hydroxyethyl)-4-methylthiazole + H+ (R02133, EC 3.5.99.2). Catalysed by thiaminase (transcriptional activator TenA): J0X03_08075.
- Thiamine => Thiamin monophosphate. ATP + Thiamine <=> ADP + Thiamin monophosphate (R02134, EC 2.7.1.89). Catalysed by thiamine kinase: thiK (J0X03_14300).
- 4-Amino-5-aminomethyl-2-methylpyrimidine => 4-Amino-5-hydroxymethyl-2-methylpyrimidine. 4-Amino-5-aminomethyl-2-methylpyrimidine + H2O <=> 4-Amino-5-hydroxymethyl-2-methylpyrimidine + Ammonia (R09993, EC 3.5.99.2). Catalysed by thiaminase (transcriptional activator TenA): J0X03_08075.
- D-Glyceraldehyde 3-phosphate + Pyruvate => 1-Deoxy-D-xylulose 5-phosphate. Pyruvate + D-Glyceraldehyde 3-phosphate <=> 1-Deoxy-D-xylulose 5-phosphate + CO2 (R05636, EC 2.2.1.7). Catalysed by 1-deoxy-D-xylulose-5-phosphate synthase: dxs (J0X03_18820).
- [Enzyme]-cysteine + L-Cysteine => [Enzyme]-S-sulfanylcysteine. [Enzyme]-cysteine + L-Cysteine <=> [Enzyme]-S-sulfanylcysteine + L-Alanine (R07460, EC 2.8.1.7). Catalysed by cysteine desulfurase: iscS (J0X03_05250).

Modules complete in this genome
- Thiamine biosynthesis, prokaryotes, AIR (+ DXP/tyrosine) => TMP/TPP (M00127)
- Thiamine salvage pathway, HMP/HET => TMP (M00899)
